# Pavir.7KG171600 targets

Organism: Panicum virgatum
Source: PlantRegMap
Method: promoter motif matches that lie in conserved elements or pass the FunTFBS conservation filter

Targets with a functional binding site (FunTFBS) (19):
Pavir.1KG269600, Pavir.2KG410300, Pavir.2NG018900, Pavir.2NG379700, Pavir.2NG381000, Pavir.4KG181700, Pavir.4NG157400, Pavir.5KG172100, Pavir.5KG423800, Pavir.5NG183700, Pavir.7KG084000, Pavir.8KG224800, Pavir.8NG141700, Pavir.9KG137300, Pavir.9NG221600, Pavir.9NG418000, Pavir.9NG523600, Pavir.J542500, Pavir.J560600

Targets with a motif in a conserved element (128):
Pavir.9NG387600, Pavir.6NG362800, Pavir.J726300, Pavir.9NG029600, Pavir.3NG056600, Pavir.7KG297700, Pavir.6NG312900, Pavir.J693500, Pavir.3NG100800, Pavir.2NG195100, Pavir.5KG519500, Pavir.1KG138300, Pavir.5NG464600, Pavir.1KG110200, Pavir.2NG620600, Pavir.5NG565800, Pavir.J478800, Pavir.9NG483600, Pavir.2NG098300, Pavir.9NG627600, Pavir.7KG240500, Pavir.J407200, Pavir.3KG305500, Pavir.8KG393200, Pavir.4NG304400,
Pavir.7NG265700, Pavir.5NG169700, Pavir.7NG316900, Pavir.3NG104100, Pavir.5KG481700, Pavir.2NG032200, Pavir.5KG726500, Pavir.7KG232700, Pavir.7KG335400, Pavir.7KG435500, Pavir.4KG103800, Pavir.5NG247800, Pavir.9KG525900, Pavir.8KG287800, Pavir.4KG130000, Pavir.6KG350200, Pavir.5NG396900, Pavir.1NG468400, Pavir.6KG413300, Pavir.6KG006400, Pavir.2KG131500, Pavir.8NG350400, Pavir.5NG495800, Pavir.4KG157200, Pavir.7KG297600,
Pavir.1NG509700, Pavir.2KG576800, Pavir.5NG595900, Pavir.8NG314700, Pavir.9NG646700, Pavir.8NG098600, Pavir.7KG270000, Pavir.1KG460400, Pavir.1KG120700, Pavir.5KG183600, Pavir.9NG054400, Pavir.7NG265600, Pavir.4KG138600, Pavir.2NG564000, Pavir.7KG304900, Pavir.5NG517000, Pavir.J168400, Pavir.4NG120700, Pavir.3NG257700, Pavir.5NG186200, Pavir.5NG333400, Pavir.6NG200500, Pavir.7KG315600, Pavir.9NG576200, Pavir.4KG269000,
Pavir.9NG469100, Pavir.1NG435500, Pavir.2NG566900, Pavir.3KG120700, Pavir.4NG131900, Pavir.7KG161200, Pavir.1NG277000, Pavir.1KG359300, Pavir.3NG060600, Pavir.5KG461400, Pavir.9NG699400, Pavir.7NG409200, Pavir.7KG253000, Pavir.4NG128800, Pavir.3KG566000, Pavir.3NG177000, Pavir.9KG155000, Pavir.4KG268900, Pavir.8NG228600, Pavir.1KG124400, Pavir.6KG364200, Pavir.5KG170800, Pavir.7NG164500, Pavir.7NG232500, Pavir.2KG449400,
Pavir.5KG719700, Pavir.5KG308000, Pavir.5NG224300, Pavir.9NG647400, Pavir.3KG124000, Pavir.9NG396900, Pavir.3KG355900, Pavir.9NG569600, Pavir.9NG537500, Pavir.5KG744500, Pavir.4NG186500, Pavir.9KG393900, Pavir.8KG145000, Pavir.7KG048700, Pavir.9KG231900, Pavir.7NG192600, Pavir.5KG590000, Pavir.6KG269000, Pavir.1KG110100, Pavir.J228900, Pavir.8NG130300, Pavir.1NG357500, Pavir.3KG347900, Pavir.1NG463900, Pavir.6KG270000,
Pavir.8KG094500, Pavir.2NG204700, Pavir.7KG169800
